Organism: Rattus norvegicus

Ligands in cell-cell communication lists:
Tcn2 (Transcobalamin-2): listed by ConnectomeDB2025; inferred from the human pair; PMID 27411955

Receptor: Cd320
Protein name: CD320 antigen